MapMan bin: Protein translocation > peroxisome > importomer translocation system > cargo-receptor system > component Pex5
Species: Beta vulgaris
Database: MapMan bin assignment (PLAZA 5.0)
Identifier: 23.4.1.1.1
Parent bin: Protein translocation > peroxisome > importomer translocation system > cargo-receptor system

Genes assigned to this bin (1):
- EL10Ac4g07494
